7,8-dihydroneopterin triphosphate biosynthesis in Catenulispora acidiphila DSM 44928

Class: Cofactor biosynthesis. Proteins placed by automatic annotation (unreviewed entries).

Sub-pathway: 7,8-dihydroneopterin triphosphate from GTP
Step 1 of 1: GTP cyclohydrolase I (EC 3.5.4.16). Genes: folE (Caci_8425, C7PWZ1), folE (Caci_2639, C7PZ98)
  GTP + H2O = 7,8-dihydroneopterin 3'-triphosphate + formate + H(+) [RHEA:17473]
